Organism: Dyella thiooxydans. Proteins placed by automatic annotation (unreviewed entries).

Other members. Genes: ATSB10_27470 (A0A160N2R1)

Pathway: UDP-alpha-D-xylose biosynthesis (nucleotide-sugar biosynthesis) in Dyella thiooxydans.
